A KEGG organism pathway
Organism: Candidatus Kuenenia stuttgartensis (Prokaryotes > Bacteria > Planctomycetota > Kuenenia)
Genes are placed on KEGG's reference pathway by orthology. The organism may not use every step.
Only part of this genome's gene assignments is listed here.

[Reactions]
* Phenylacetic acid => Phenylacetyl-CoA. ATP + Phenylacetic acid + CoA <=> AMP + Diphosphate + Phenylacetyl-CoA (R02539, EC 6.2.1.30). Catalysed by phenylacetate-CoA ligase: paaK (KSMBR1_0788).
* Phenylpyruvate <=> L-Phenylalanine. L-Phenylalanine + 2-Oxoglutarate <=> Phenylpyruvate + L-Glutamate (R00694, EC 2.6.1.1, 2.6.1.9). Catalysed by aspartate aminotransferase: aspC_2 (KSMBR1_2380), aspC_3 (KSMBR1_2855); histidinol-phosphate aminotransferase: hisC (KSMBR1_0735); aspartate aminotransferase: aspAT_2 (KSMBR1_2029).

Name of this pathway: Phenylalanine metabolism - Candidatus Kuenenia stuttgartensis
KEGG pathway kst00360
Class: Metabolism > Amino acid metabolism
